# Amino acid metabolism > degradation > cysteine > mercaptopyruvate sulfurtransferase

Organism: Coffea canephora
Source: MapMan bin assignment (PLAZA 5.0)

Genes assigned to this bin (1):
- Cc05_g16310

Identifier: 4.2.6.1
Parent bin: Amino acid metabolism > degradation > cysteine
